Protein modification > targeting peptide maturation > mitochondrion > preprotein processing peptidase (ATP23)
Physcomitrium patens, MapMan bin assignment (PLAZA 5.0)

Identifier: 18.11.2.5
Parent bin: Protein modification > targeting peptide maturation > mitochondrion

Genes assigned to this bin (2):
- LOC112273065 (mitochondrial inner membrane protease ATP23)
- LOC112276659 (mitochondrial inner membrane protease ATP23)
